# RNA processing > pre-RNA group-I/-II intron splicing > PPR-type RNA splicing factor activities > plastidial PPR-type RNA splicing factor activities > RNA splicing factor *(PBF2)

Organism: Solanum tuberosum
Source: MapMan bin assignment (Mercator4 v7, UniTato)

Genes assigned to this bin (2):
- LOC102585336 (pentatricopeptide repeat-containing protein At3g42630)
- Soltu.DM.05G019190

Identifier: 15.2.1.2.6
Parent bin: RNA processing > pre-RNA group-I/-II intron splicing > PPR-type RNA splicing factor activities > plastidial PPR-type RNA splicing factor activities
